Pectin degradation in Edaphobacter aggregans

Class: Glycan metabolism. Proteins placed by automatic annotation (unreviewed entries).

Sub-pathway: 2-dehydro-3-deoxy-D-gluconate from pectin
Step 4 of 5: 5-dehydro-4-deoxy-D-glucuronate isomerase (EC 5.3.1.17). Genes: kduI (EDE15_0777, A0A428MEJ6)
  5-dehydro-4-deoxy-D-glucuronate = 3-deoxy-D-glycero-2,5-hexodiulosonate [RHEA:23896]
